Lysine biosynthesis - Myroides odoratus
KEGG pathway moa00300
Organism: Myroides odoratus (Prokaryotes > Bacteria > Bacteroidota > Myroides)
Derived from the reference map by orthology, which does not show that the pathway is active here.
Class: Metabolism > Amino acid metabolism

[Lysine biosynthesis, DAP dehydrogenase pathway, aspartate => lysine (module M00526, complete in this genome)]
1. L-Aspartate => 4-Phospho-L-aspartate. ATP + L-Aspartate <=> ADP + 4-Phospho-L-aspartate (R00480, EC 2.7.2.4). Catalysed by aspartate kinase: I6I89_02020, I6I89_16015; bifunctional aspartokinase / homoserine dehydrogenase 1: thrA (I6I89_15185).
2. 4-Phospho-L-aspartate => L-Aspartate 4-semialdehyde. L-Aspartate 4-semialdehyde + Orthophosphate + NADP+ <=> 4-Phospho-L-aspartate + NADPH + H+ (R02291, EC 1.2.1.11). Catalysed by aspartate-semialdehyde dehydrogenase: I6I89_15660.
3. L-Aspartate 4-semialdehyde => (2S,4S)-4-Hydroxy-2,3,4,5-tetrahydrodipicolinate. L-Aspartate 4-semialdehyde + Pyruvate <=> (2S,4S)-4-Hydroxy-2,3,4,5-tetrahydrodipicolinate + H2O (R10147, EC 4.3.3.7). Catalysed by 4-hydroxy-tetrahydrodipicolinate synthase: I6I89_02415.
4. (2S,4S)-4-Hydroxy-2,3,4,5-tetrahydrodipicolinate => 2,3,4,5-Tetrahydrodipicolinate. 2,3,4,5-Tetrahydrodipicolinate + NAD+ + H2O <=> (2S,4S)-4-Hydroxy-2,3,4,5-tetrahydrodipicolinate + NADH + H+ (R04198, EC 1.17.1.8). Catalysed by 4-hydroxy-tetrahydrodipicolinate reductase: dapB (I6I89_13200). Alternatively: 2,3,4,5-Tetrahydrodipicolinate + NADP+ + H2O <=> (2S,4S)-4-Hydroxy-2,3,4,5-tetrahydrodipicolinate + NADPH + H+ (R04199, EC 1.17.1.8). Catalysed by 4-hydroxy-tetrahydrodipicolinate reductase: dapB.
5. 2,3,4,5-Tetrahydrodipicolinate => L-2-Amino-6-oxoheptanedioate. L-2-Amino-6-oxoheptanedioate <=> 2,3,4,5-Tetrahydrodipicolinate + H2O (R04336). Non-enzymatic.
6. L-2-Amino-6-oxoheptanedioate <=> meso-2,6-Diaminoheptanedioate. meso-2,6-Diaminoheptanedioate + NADP+ + H2O <=> L-2-Amino-6-oxoheptanedioate + Ammonia + NADPH + H+ (R02755, EC 1.4.1.16). Catalysed by diaminopimelate dehydrogenase: I6I89_07705.
7. meso-2,6-Diaminoheptanedioate => L-Lysine. meso-2,6-Diaminoheptanedioate <=> L-Lysine + CO2 (R00451, EC 4.1.1.20). Catalysed by diaminopimelate decarboxylase: lysA (I6I89_02025).

[Lysine biosynthesis, succinyl-DAP pathway, aspartate => lysine (module M00016, partly present)]
1. L-Aspartate => 4-Phospho-L-aspartate. Reaction R00480 (I6I89_02020, I6I89_16015, thrA), as in step 1 of module M00526.
2. 4-Phospho-L-aspartate => L-Aspartate 4-semialdehyde. Reaction R02291 (I6I89_15660), as in step 2 of module M00526.
3. L-Aspartate 4-semialdehyde => (2S,4S)-4-Hydroxy-2,3,4,5-tetrahydrodipicolinate. Reaction R10147 (I6I89_02415), as in step 3 of module M00526.
4. (2S,4S)-4-Hydroxy-2,3,4,5-tetrahydrodipicolinate => 2,3,4,5-Tetrahydrodipicolinate. Reaction R04198 (dapB), as in step 4 of module M00526. Alternatively: Reaction R04199 (dapB), as in step 4 of module M00526.
5. 2,3,4,5-Tetrahydrodipicolinate => N-Succinyl-2-L-amino-6-oxoheptanedioate. Succinyl-CoA + 2,3,4,5-Tetrahydrodipicolinate + H2O <=> CoA + N-Succinyl-2-L-amino-6-oxoheptanedioate (R04365, EC 2.3.1.117). Catalysed by 2,3,4,5-tetrahydropyridine-2,6-dicarboxylate N-succinyltransferase: I6I89_04920.
6. N-Succinyl-2-L-amino-6-oxoheptanedioate <=> N-Succinyl-LL-2,6-diaminoheptanedioate. N-Succinyl-LL-2,6-diaminoheptanedioate + 2-Oxoglutarate <=> N-Succinyl-2-L-amino-6-oxoheptanedioate + L-Glutamate (R04475, EC 2.6.1.17). Catalysed by acetylornithine/N-succinyldiaminopimelate aminotransferase: I6I89_09110, I6I89_17060.
7. N-Succinyl-LL-2,6-diaminoheptanedioate => LL-2,6-Diaminoheptanedioate. Reaction R02734. No gene is listed for this step.
8. LL-2,6-Diaminoheptanedioate <=> meso-2,6-Diaminoheptanedioate (R02735, EC 5.1.1.7). Catalysed by diaminopimelate epimerase: I6I89_03770.
9. meso-2,6-Diaminoheptanedioate => L-Lysine. Reaction R00451 (lysA), as in step 7 of module M00526.

[Further reactions]
- meso-2,6-Diaminoheptanedioate => UDP-N-acetylmuramoyl-L-alanyl-gamma-D-glutamyl-meso-2,6-diaminopimelate. ATP + UDP-N-acetylmuramoyl-L-alanyl-D-glutamate + meso-2,6-Diaminoheptanedioate <=> ADP + Orthophosphate + UDP-N-acetylmuramoyl-L-alanyl-gamma-D-glutamyl-meso-2,6-diaminopimelate (R02788, EC 6.3.2.13). Catalysed by UDP-N-acetylmuramoyl-L-alanyl-D-glutamate--2,6-diaminopimelate ligase: I6I89_00170.
- UDP-N-acetylmuramoyl-L-alanyl-gamma-D-glutamyl-meso-2,6-diaminopimelate => UDP-N-acetylmuramoyl-L-alanyl-D-glutamyl-6-carboxy-L-lysyl-D-alanyl-D-alanine. ATP + UDP-N-acetylmuramoyl-L-alanyl-gamma-D-glutamyl-meso-2,6-diaminopimelate + D-Alanyl-D-alanine <=> ADP + Orthophosphate + UDP-N-acetylmuramoyl-L-alanyl-D-glutamyl-6-carboxy-L-lysyl-D-alanyl-D-alanine (R04617, EC 6.3.2.10). Catalysed by Alr-MurF fusion protein: I6I89_18195; UDP-N-acetylmuramoyl-tripeptide--D-alanyl-D-alanine ligase: I6I89_01760.
- L-Homoserine <=> L-Aspartate 4-semialdehyde. L-Homoserine + NAD+ <=> L-Aspartate 4-semialdehyde + NADH + H+ (R01773, EC 1.1.1.3). Catalysed by bifunctional aspartokinase / homoserine dehydrogenase 1: thrA.
- L-Homoserine <=> L-Aspartate 4-semialdehyde. L-Homoserine + NADP+ <=> L-Aspartate 4-semialdehyde + NADPH + H+ (R01775, EC 1.1.1.3). Catalysed by bifunctional aspartokinase / homoserine dehydrogenase 1: thrA.

[Modules complete in this genome]
- Lysine biosynthesis, DAP dehydrogenase pathway, aspartate => lysine (M00526)
